Glycerolipid metabolism - Williamsia herbipolensis
KEGG pathway whr00561
Organism: Williamsia herbipolensis (Prokaryotes > Bacteria > Actinomycetota > Williamsia)
Projected from a reference pathway through KEGG orthologs, so not all of it need apply to this organism.
Class: Metabolism > Lipid metabolism

Acylglycerol degradation (module M00098, partly present):
1. Triacylglycerol => 1,2-Diacyl-sn-glycerol. Triacylglycerol + H2O <=> 1,2-Diacyl-sn-glycerol + Fatty acid (R02250, EC 3.1.1.3). Catalysed by triacylglycerol lipase: OG579_17420, OG579_17425, OG579_08015.
2. 1,2-Diacyl-sn-glycerol => 1-Acylglycerol. 1,2-Diacyl-sn-glycerol + H2O <=> 1-Acylglycerol + Fatty acid (R02687, EC 3.1.1.3). Catalysed by triacylglycerol lipase: OG579_17420, OG579_17425, OG579_08015.
3. 1-Acylglycerol => Glycerol. Reaction R01351. No gene is listed for this step.

Further reactions:
  1-Acyl-sn-glycerol 3-phosphate => Phosphatidate. Phosphatidate + CoA <=> 1-Acyl-sn-glycerol 3-phosphate + Acyl-CoA (R02241, EC 2.3.1.51). Catalysed by 1-acyl-sn-glycerol-3-phosphate acyltransferase: OG579_04420, OG579_06690.
  1,2-Diacyl-sn-glycerol => Triacylglycerol. Triacylglycerol + CoA <=> 1,2-Diacyl-sn-glycerol + Acyl-CoA (R02251, EC 2.3.1.20). Catalysed by wax synthase / diacylglycerol O-acyltransferase: OG579_16200, OG579_06940, OG579_09340, OG579_10530; diacylglycerol O-acyltransferase / trehalose O-mycolyltransferase / mycolyltransferase Ag85: OG579_08060, OG579_11385, OG579_12935.
  Glycerol => sn-Glycerol 3-phosphate. ATP + Glycerol <=> ADP + sn-Glycerol 3-phosphate (R00847, EC 2.7.1.30). Catalysed by glycerol kinase: glpK (OG579_19705), glpK (OG579_19715).
  1,2-Diacyl-sn-glycerol => Phosphatidate. ATP + 1,2-Diacyl-sn-glycerol <=> ADP + Phosphatidate (R02240, EC 2.7.1.107). Catalysed by diacylglycerol kinase (ATP): OG579_12360.
  Digalactosyl-diacylglycerol => 1,2-Diacyl-3-beta-D-galactosyl-sn-glycerol. Digalactosyl-diacylglycerol + H2O <=> 1,2-Diacyl-3-beta-D-galactosyl-sn-glycerol + D-Galactose (R04470, EC 3.2.1.22). Catalysed by alpha-galactosidase: OG579_21235.
  D-Glyceraldehyde <=> D-Glycerate. D-Glyceraldehyde + NAD+ + H2O <=> D-Glycerate + NADH + H+ (R01752, EC 1.2.1.3). Catalysed by aldehyde dehydrogenase (NAD+): OG579_17395, OG579_07810, OG579_09160.
  D-Glycerate => 2-Phospho-D-glycerate. D-Glycerate + ATP <=> 2-Phospho-D-glycerate + ADP (R08572, EC 2.7.1.165). Catalysed by glycerate 2-kinase: OG579_04545.
  Glycerol <=> D-Glyceraldehyde. Glycerol + NADP+ <=> D-Glyceraldehyde + NADPH + H+ (R01041, EC 1.1.1.2). Catalysed by alcohol dehydrogenase (NADP+): OG579_04035.
